A KEGG organism pathway
Organism: Gluconobacter frateurii (Prokaryotes > Bacteria > Alphaproteobacteria > Gluconobacter)
Genes are placed on KEGG's reference pathway by orthology. The organism may not use every step.

[Interactions and regulation (reference wiring, genes placed by orthology)]
* dnaA induces expression of MKW11_06315 [dnaB]/MKW11_14825 [dnaB].
* lon inhibits MKW11_01870 [ccrM].

[Genes]
* lon (MKW11_00480): endopeptidase La [K01338; EC 3.4.21.53]
* MKW11_00490: ATP-dependent Clp protease proteolytic subunit [K01358; EC 3.4.21.92]
* MKW11_07840: ATP-dependent Clp protease proteolytic subunit [K01358; EC 3.4.21.92]
* dnaA (MKW11_00005): chromosomal replication initiator protein [K02313]
* MKW11_06315: replicative DNA helicase [K02314; EC 5.6.2.3]
* MKW11_14825: AAA family ATPase [K02314; EC 5.6.2.3]
* murG (MKW11_00835): undecaprenyldiphospho-muramoylpentapeptide beta-N-acetylglucosaminyltransferase [K02563; EC 2.4.1.227]
* ftsZ (MKW11_00865): cell division protein FtsZ [K03531]
* clpX (MKW11_00485): ATP-dependent Clp protease ATP-binding subunit ClpX [K03544]
* MKW11_00830: putative lipid II flippase FtsW [K03588; EC 2.4.99.28]
* ftsA (MKW11_00860): cell division protein FtsA [K03590]
* rseP (MKW11_09115): regulator of sigma E protease [K11749; EC 3.4.24.-]
* MKW11_01870: site-specific DNA-methyltransferase [K13581; EC 2.1.1.72]

Name of this pathway: Cell cycle - Caulobacter - Gluconobacter frateurii
KEGG pathway gfa04112
Class: Cellular Processes > Cell growth and death
